MapMan bin: Amino acid metabolism > biosynthesis > glutamate family > glutamate-derived amino acids > ornithine > N-acetylglutamate kinase
Species: Daucus carota
Database: MapMan bin assignment (PLAZA 5.0)
Identifier: 4.1.1.1.1.2
Parent bin: Amino acid metabolism > biosynthesis > glutamate family > glutamate-derived amino acids > ornithine

Genes assigned to this bin (1):
- DCAR_020609
